Riboflavin biosynthesis in Rhodovastum atsumiense

Class: Cofactor biosynthesis. Proteins placed by automatic annotation (unreviewed entries).

Sub-pathway: 2-hydroxy-3-oxobutyl phosphate from D-ribulose 5-phosphate
Step 1 of 1: 3,4-dihydroxy-2-butanone-4-phosphate synthase (EC 4.1.99.12). Genes: ribB (F1189_27145, A0A5M6IMU5)
  D-ribulose 5-phosphate = (2S)-2-hydroxy-3-oxobutyl phosphate + formate + H(+) [RHEA:18457]

Sub-pathway: 5-amino-6-(D-ribitylamino)uracil from GTP
Step 1 of 4: GTP cyclohydrolase II (EC 3.5.4.25). Genes: ribA (F1189_08700, A0A5M6IW25)
  GTP + 4 H2O = 2,5-diamino-6-hydroxy-4-(5-phosphoribosylamino)-pyrimidine + formate + 2 phosphate + 3 H(+) [RHEA:23704]
Step 2 of 4: diaminohydroxyphosphoribosylaminopyrimidine deaminase (EC 3.5.4.26); 5-amino-6-(5-phosphoribosylamino)uracil reductase (EC 1.1.1.193). Genes: ribD (F1189_27135, A0A5M6IKS4)
  2,5-diamino-6-hydroxy-4-(5-phosphoribosylamino)-pyrimidine + H2O + H(+) = 5-amino-6-(5-phospho-D-ribosylamino)uracil + NH4(+) [RHEA:21868]
  5-amino-6-(5-phospho-D-ribitylamino)uracil + NADP(+) = 5-amino-6-(5-phospho-D-ribosylamino)uracil + NADPH + H(+) [RHEA:17845]

Sub-pathway: riboflavin from 2-hydroxy-3-oxobutyl phosphate and 5-amino-6-(D-ribitylamino)uracil
Step 1 of 2: 6,7-dimethyl-8-ribityllumazine synthase (EC 2.5.1.78). Genes: ribH (F1189_27150, A0A5M6IL11)
  (2S)-2-hydroxy-3-oxobutyl phosphate + 5-amino-6-(D-ribitylamino)uracil = 6,7-dimethyl-8-(1-D-ribityl)lumazine + phosphate + 2 H2O + H(+) [RHEA:26152]

Not placed at a step:
Other members. Genes: F1189_03015 (A0A5M6J1S2)
